Organism: Davidia involucrata
Source: MapMan bin assignment (PLAZA 5.0)

Genes assigned to this bin (3):
- Dinv20646
- Dinv20650
- Dinv38581

MapMan bin: Coenzyme metabolism > iron-sulfur cluster assembly machinery > mitochondrial ISC system > assembly phase > scaffold protein (ISU)
Identifier: 7.11.2.1.2
Parent bin: Coenzyme metabolism > iron-sulfur cluster assembly machinery > mitochondrial ISC system > assembly phase
